MapMan bin: RNA biosynthesis > transcriptional regulation > transcription factor (PHD)
Species: Vaccinium macrocarpon
Database: MapMan bin assignment (PLAZA 5.0)
Identifier: 15.5.29
Parent bin: RNA biosynthesis > transcriptional regulation

Genes assigned to this bin (8):
- vmacro18689
- vmacro10748
- vmacro14380
- vmacro23022
- vmacro23111
- vmacro03225
- vmacro20635
- vmacro04116
